2508867.3 (emmamglass/ProbioticsAndWomensHealth): Streptomycin biosynthesis
Organism: Prevotella brunnea
6 reactions and 8 genes.
The model file names no subsystems; reactions are grouped by the subsystem or pathway that their identifiers have in BiGG, VMH, KEGG or MetaCyc, so a group may be only a fragment of its pathway.
Identifiers like pit:PIN17_A1835 are KEGG genes, often of other species, which seem to stand in for this genome's matching genes.

1. Dttp:Alpha-D-Glucose-1-Phosphate Thymidylyltransferase (rxn33715_c), EC 2.7.7.24
   Glucose-1-phosphate + TTP <-> PPi + dTDPglucose  (cytosol)
   Genes: pit:PIN17_A1835 or xyl:ET495_09035

2. Dtdp-Glucose 4,6-Dehydratase (rxn33182_c), EC 4.2.1.46
   dTDPglucose -> H2O + dTDP-4-oxo-6-deoxy-D-glucose  (cytosol)
   Genes: pit:PIN17_A1761

3. dTDP-4-dehydro-6-deoxy-D-glucose 3,5-epimerase (rxn02000_c), EC 5.1.3.13
   dTDP-4-oxo-6-deoxy-D-glucose <-> dTDP-4-oxo-L-rhamnose  (cytosol)
   Genes: mez:Mtc_0190 or pit:PIN17_A1769

4. Dtdp-4-Dehydrorhamnose Reductase (rxn32259_c), EC 1.1.1.133
   NADPH + H+ + dTDP-4-oxo-L-rhamnose <-> dTDP-rhamnose + NADP  (cytosol)
   Genes: pit:PIN17_A1691

5. Hexokinase (rxn34232_c), EC 2.7.1.1, 2.7.1.2
   D-Glucose + ATP <-> ADP + H+ + D-glucose-6-phosphate  (cytosol)
   Genes: pdn:HMPREF9137_1347

6. 1D-myo-inositol-3-phosphate lyase (isomerizing) (rxn38174_c), EC 5.5.1.4
   6-O-phosphonato-alpha-D-glucopyranose -> Inositol 3-phosphate  (cytosol)
   Genes: pmz:HMPREF0659_A6914